L-lysine degradation via saccharopine pathway in Maribacter algicola

Class: Amino-acid degradation. Proteins placed by automatic annotation (unreviewed entries).

Sub-pathway: glutaryl-CoA from L-lysine
Step 6 of 6: dihydrolipoyllysine-residue succinyltransferase (EC 2.3.1.61). Genes: DZC72_02260 (A0A3R8R8U1)
  N(6)-[(R)-dihydrolipoyl]-L-lysyl-[protein] + succinyl-CoA = N(6)-[(R)-S(8)-succinyldihydrolipoyl]-L-lysyl-[protein] + CoA [RHEA:15213]
